A KEGG organism pathway
Organism: Thiomonas arsenitoxydans (Prokaryotes > Bacteria > Betaproteobacteria > Thiomonas)
Genes are placed on KEGG's reference pathway by orthology. The organism may not use every step.

Genes
THI_3777: Putative capsular polysaccharide biosynthesis protein; UDP-glucose lipid carrier transferase [K03606; EC 2.7.8.31]
THI_1906: putative Glycosyl transferase, family 2 [K11936; EC 2.4.1.-]
THI_1251: putative Serine O-acetyltransferase [K00640; EC 2.3.1.30]
THI_2482: putative Serine O-acetyltransferase [K00640; EC 2.3.1.30]
THI_3766: putative Serine O-acetyltransferase [K00640; EC 2.3.1.30]
THI_3774: putative ExoV-like protein [K16563]

This pathway is Exopolysaccharide biosynthesis - Thiomonas arsenitoxydans.
KEGG pathway thi00543
Class: Metabolism > Glycan biosynthesis and metabolism
